Pathway: Amino sugar and nucleotide sugar metabolism - Cucumis melo (muskmelon)
KEGG pathway cmo00520
Organism: Cucumis melo (muskmelon) (Eukaryotes > Plants > Eudicots > Cucumber family)
Genes are placed on KEGG's reference pathway by orthology. The organism may not use every step.
Class: Metabolism > Glycan biosynthesis and metabolism

UDP-GlcNAc biosynthesis, eukaryotes, Fru-6P => UDP-GlcNAc (module M00892, complete in this genome):
1) D-Fructose 6-phosphate => D-Glucosamine 6-phosphate. L-Glutamine + D-Fructose 6-phosphate <=> L-Glutamate + D-Glucosamine 6-phosphate (R00768, EC 2.6.1.16). Catalysed by glutamine---fructose-6-phosphate transaminase (isomerizing): 103485798.
2) D-Glucosamine 6-phosphate => N-Acetyl-D-glucosamine 6-phosphate. Acetyl-CoA + D-Glucosamine 6-phosphate <=> CoA + N-Acetyl-D-glucosamine 6-phosphate (R02058, EC 2.3.1.4). Catalysed by glucosamine-phosphate N-acetyltransferase: 103486610.
3) N-Acetyl-D-glucosamine 6-phosphate <=> N-Acetyl-alpha-D-glucosamine 1-phosphate (R08193, EC 5.4.2.3). Catalysed by phosphoacetylglucosamine mutase: 103492153.
4) N-Acetyl-alpha-D-glucosamine 1-phosphate => UDP-N-acetyl-alpha-D-glucosamine. UTP + N-Acetyl-alpha-D-glucosamine 1-phosphate <=> Diphosphate + UDP-N-acetyl-alpha-D-glucosamine (R00416, EC 2.7.7.23). Catalysed by UDP-N-acetylglucosamine/UDP-N-acetylgalactosamine diphosphorylase: 103484264.

UDP-Glc biosynthesis, Glc => UDP-Glc (module M00549, complete in this genome):
1) alpha-D-Glucose => alpha-D-Glucose 6-phosphate. ATP + alpha-D-Glucose <=> ADP + alpha-D-Glucose 6-phosphate (R01786, EC 2.7.1.1). Catalysed by hexokinase: 103484894, 103491488, 103492014, 103492265, 103498127, 103503879.
2) alpha-D-Glucose 6-phosphate <=> D-Glucose 1-phosphate. D-Glucose 1-phosphate <=> alpha-D-Glucose 6-phosphate (R00959, EC 5.4.2.2). Catalysed by phosphoglucomutase: 103504550, 103504651.
3) D-Glucose 1-phosphate <=> UDP-glucose. UTP + D-Glucose 1-phosphate <=> Diphosphate + UDP-glucose (R00289, EC 2.7.7.64, 2.7.7.9). Catalysed by UTP--glucose-1-phosphate uridylyltransferase: 103488391, 103496813; UDP-sugar pyrophosphorylase: 103485690.

UDP-Xyl/L-Ara biosynthesis, UDP-Glc => UDP-Xyl => UDP-L-Ala (module M00997, complete in this genome):
1) UDP-glucose => UDP-glucuronate. UDP-glucose + H2O + 2 NAD+ <=> UDP-glucuronate + 2 NADH + 2 H+ (R00286, EC 1.1.1.22). Catalysed by UDPglucose 6-dehydrogenase: 103488477, 103492904, 103494030.
2) UDP-glucuronate => UDP-D-xylose. UDP-glucuronate <=> UDP-D-xylose + CO2 (R01384, EC 4.1.1.35). Catalysed by UDP-glucuronate decarboxylase: 103486417, 103494769, 103497844, 103500214, 103501635; UDP-apiose/xylose synthase: 103497985.
3) UDP-D-xylose <=> UDP-L-arabinose. UDP-L-arabinose <=> UDP-D-xylose (R01473, EC 5.1.3.5). Catalysed by UDP-arabinose 4-epimerase: 103484286, 103498322.

GDP-Man biosynthesis, Man => GDP-Man (module M01015, complete in this genome):
1) D-Mannose => D-Mannose 6-phosphate. ATP + D-Mannose <=> ADP + D-Mannose 6-phosphate (R01326, EC 2.7.1.1). Catalysed by hexokinase: 103484894, 103491488, 103492014, 103492265, 103498127, 103503879.
2) D-Mannose 6-phosphate <=> D-Mannose 1-phosphate (R01818, EC 5.4.2.8). Catalysed by phosphomannomutase: 103502563.
3) D-Mannose 1-phosphate <=> GDP-mannose. GTP + D-Mannose 1-phosphate <=> Diphosphate + GDP-mannose (R00885, EC 2.7.7.13). Catalysed by mannose-1-phosphate guanylyltransferase: 103485527, 103487048, 103493943.

UDP-L-Ara biosynthesis, L-Ala => UDP-L-Ala (module M00998, complete in this genome):
1) L-Arabinose => beta-L-Arabinose 1-phosphate. ATP + L-Arabinose <=> ADP + beta-L-Arabinose 1-phosphate (R01754, EC 2.7.1.46). Catalysed by L-arabinokinase: 103495738, 103503733.
2) beta-L-Arabinose 1-phosphate <=> UDP-L-arabinose. UTP + beta-L-Arabinose 1-phosphate <=> Diphosphate + UDP-L-arabinose (R03077, EC 2.7.7.64). Catalysed by UDP-sugar pyrophosphorylase: 103485690.

UDP-GlcA biosynthesis, myo-inositol => GlcA => UDP-GlcA (module M00994, complete in this genome):
1) myo-Inositol => D-Glucuronate. myo-Inositol + Oxygen <=> D-Glucuronate + H2O (R01184, EC 1.13.99.1). Catalysed by inositol oxygenase: 103489984, 103492281, 103498333.
2) D-Glucuronate => D-Glucuronate 1-phosphate. ATP + D-Glucuronate <=> ADP + D-Glucuronate 1-phosphate (R01476, EC 2.7.1.43). Catalysed by glucuronokinase: 103498117.
3) D-Glucuronate 1-phosphate <=> UDP-glucuronate. UTP + D-Glucuronate 1-phosphate <=> Diphosphate + UDP-glucuronate (R01381, EC 2.7.7.64). Catalysed by UDP-sugar pyrophosphorylase: 103485690.

GDP-L-Fuc biosynthesis, L-Fuc => GDP-L-Fuc (module M01001, complete in this genome):
1) L-Fucose => L-Fucose 1-phosphate. ATP + L-Fucose <=> ADP + L-Fucose 1-phosphate (R03161, EC 2.7.1.52). Catalysed by fucokinase / fucose-1-phosphate guanylyltransferase: 103483166.
2) L-Fucose 1-phosphate <=> GDP-L-fucose. GTP + L-Fucose 1-phosphate <=> Diphosphate + GDP-L-fucose (R01951, EC 2.7.7.30). Catalysed by fucokinase / fucose-1-phosphate guanylyltransferase: 103483166.

Further reactions:
- N-Acetyl-alpha-D-galactosamine 1-phosphate <=> UDP-N-acetyl-D-galactosamine. UTP + N-Acetyl-alpha-D-galactosamine 1-phosphate <=> Diphosphate + UDP-N-acetyl-D-galactosamine (R10183, EC 2.7.7.83). Catalysed by UDP-N-acetylglucosamine/UDP-N-acetylgalactosamine diphosphorylase: 103484264.
- N-Acetyl-D-glucosamine => N-Acetyl-D-glucosamine 6-phosphate. ATP + N-Acetyl-D-glucosamine <=> ADP + N-Acetyl-D-glucosamine 6-phosphate (R01201, EC 2.7.1.59). Catalysed by N-acetylglucosamine kinase: 103493009, 103502488.
- D-Fructose 6-phosphate <=> D-Mannose 6-phosphate. D-Mannose 6-phosphate <=> D-Fructose 6-phosphate (R00772, EC 5.3.1.8). Catalysed by mannose-6-phosphate isomerase: 103482535, 103496801.
- alpha-D-Galactose 1-phosphate <=> UDP-alpha-D-galactose. UDP-glucose + alpha-D-Galactose 1-phosphate <=> D-Glucose 1-phosphate + UDP-alpha-D-galactose (R00955, EC 2.7.7.12). Catalysed by UDPglucose--hexose-1-phosphate uridylyltransferase: 103483317.
- UDP-glucuronate <=> UDP-D-galacturonate (R01385, EC 5.1.3.6). Catalysed by UDP-glucuronate 4-epimerase: 103483360, 103483998, 103487319, 103490928, 103496951, 103503248.
- UDP-glucose <=> UDP-alpha-D-galactose (R00291, EC 5.1.3.2). Catalysed by UDP-glucose 4-epimerase: 103482717, 103482842, 103493104.
- Chitin => N-Acetyl-D-glucosamine. Chitin + H2O <=> N-Acetyl-D-glucosamine + Chitin (R01206, EC 3.2.1.14). Catalysed by chitinase: 103482936, 103482937, 103483230, 103483231, 103483233, 103484142, 103484143, 103487371, 103487372, 103487373, 103487878, 103494600, 103502852; basic endochitinase B: 103485181, 103485182, 103485183, 103485185, 103485363, 103490661.
- D-Glucosamine => D-Glucosamine 6-phosphate. ATP + D-Glucosamine <=> ADP + D-Glucosamine 6-phosphate (R01961, EC 2.7.1.1). Catalysed by hexokinase: 103484894, 103491488, 103492014, 103492265, 103498127, 103503879.
- Chitin => Chitobiose. Chitin + H2O <=> Chitobiose + Chitin (R02334, EC 3.2.1.14). Catalysed by chitinase: 103482936, 103482937, 103483230, 103483231, 103483233, 103484142, 103484143, 103487371, 103487372, 103487373, 103487878, 103494600, 103502852; basic endochitinase B: 103485181, 103485182, 103485183, 103485185, 103485363, 103490661.
- Chitobiose => N-Acetyl-D-glucosamine. Chitobiose + H2O <=> 2 N-Acetyl-D-glucosamine (R00022, EC 3.2.1.52). Catalysed by hexosaminidase: 103485909, 103500188, 103503058.
- alpha-D-Glucose 6-phosphate <=> beta-D-Fructose 6-phosphate (R02740, EC 5.3.1.9). Catalysed by glucose-6-phosphate isomerase: 103487962, 103488137.
- alpha-D-Glucose 6-phosphate <=> D-Fructose 6-phosphate (R13199, EC 5.3.1.9). Catalysed by glucose-6-phosphate isomerase: 103487962, 103488137.
- D-Glucose 1-phosphate <=> ADP-glucose. ATP + D-Glucose 1-phosphate <=> Diphosphate + ADP-glucose (R00948, EC 2.7.7.27). Catalysed by glucose-1-phosphate adenylyltransferase: 103483730, 103497941, 103499687, 103500489, MLF2 (103503927).
- UDP-glucose => UDP-6-sulfoquinovose. UDP-glucose + Sulfite <=> UDP-6-sulfoquinovose + H2O (R05775, EC 3.13.1.1). Catalysed by UDP-sulfoquinovose synthase: 103493661.
- UDP-glucuronate => UDP-apiose. UDP-glucuronate <=> UDP-apiose + CO2 (R01386). Catalysed by UDP-apiose/xylose synthase: 103497985.
- UDP-D-xylose => 1,4-beta-D-Xylan. UDP-D-xylose + 1,4-beta-D-Xylan <=> UDP + 1,4-beta-D-Xylan (R03928, EC 2.4.2.24). Catalysed by 1,4-beta-D-xylan synthase: 103494748, 103494893.
- 1,4-beta-D-Xylan => D-Xylose. D-Xylose + 1,4-beta-D-Xylan <=> 1,4-beta-D-Xylan + H2O (R01433, EC 3.2.1.37). Catalysed by xylan 1,4-beta-xylosidase: 103484383, 103495448.
- UDP-L-arabinose <=> UDP-L-arabinofuranose (R09009, EC 5.4.99.30). Catalysed by reversibly glycosylated polypeptide / UDP-arabinopyranose mutase: 8C01 (103488464), 103489119, 103493828, 103494062, 103502420.
- Arabinan => L-Arabinose. Arabinan + H2O <=> Arabinan + L-Arabinose (R01762, EC 3.2.1.55). Catalysed by alpha-L-arabinofuranosidase: 103486857.
- GDP-mannose <=> GDP-L-galactose (R00889, EC 5.1.3.18). Catalysed by GDP-D-mannose 3', 5'-epimerase: 103495988.
- GDP-mannose <=> GDP-L-gulose (R07672, EC 5.1.3.18). Catalysed by GDP-D-mannose 3', 5'-epimerase: 103495988.
- alpha-D-Galactose 1-phosphate <=> UDP-alpha-D-galactose. UTP + alpha-D-Galactose 1-phosphate <=> Diphosphate + UDP-alpha-D-galactose (R00502, EC 2.7.7.64). Catalysed by UDP-sugar pyrophosphorylase: 103485690.
- 1-Phospho-alpha-D-galacturonate => D-Galacturonate. ATP + D-Galacturonate <=> ADP + 1-Phospho-alpha-D-galacturonate (R01980, EC 2.7.1.44). Catalysed by galacturonokinase: 103494213.
- UDP-D-galacturonate => Pectin. n UDP-D-galacturonate <=> n UDP + Pectin (R05191, EC 2.4.1.43). Catalysed by alpha-1,4-galacturonosyltransferase: 103483327, 103485211, 103490136, 103490213, 103492628, 103494066, 103495719, 103497258, 103497591, 103499044, 103501507, 103502224.
- D-Fructose => D-Fructose 6-phosphate. ATP + D-Fructose <=> ADP + D-Fructose 6-phosphate (R00760, EC 2.7.1.1, 2.7.1.4). Catalysed by hexokinase: 103484894, 103491488, 103492014, 103492265, 103498127, 103503879; fructokinase: 103496836, 103498978, 103504652.
- alpha-D-Xylose 1-phosphate <=> UDP-D-xylose. UTP + alpha-D-Xylose 1-phosphate <=> Diphosphate + UDP-D-xylose (R01471, EC 2.7.7.64). Catalysed by UDP-sugar pyrophosphorylase: 103485690.
- N-Acetyl-D-galactosamine => N-Acetyl-alpha-D-galactosamine 1-phosphate. N-Acetyl-D-galactosamine + ATP <=> N-Acetyl-alpha-D-galactosamine 1-phosphate + ADP (R08967, EC 2.7.1.157). Catalysed by N-acetylgalactosamine kinase: 103483903.

Compounds on the reference map, across all species:
UDP-glucose; D-Glucose; UDP-N-acetyl-alpha-D-glucosamine; UDP-alpha-D-galactose; D-Fructose 6-phosphate; D-Fructose; GDP-mannose; D-Glucose 1-phosphate; N-Acetyl-D-glucosamine; D-Mannose; UDP-glucuronate; D-Xylose; UDP-D-xylose; D-Glucuronate; UDP-N-acetyl-D-galactosamine; D-Arabinose; L-Arabinose; alpha-D-Glucose; D-Mannose 6-phosphate; GDP-L-fucose; D-Glucosamine; D-Galacturonate; D-Glucosamine 6-phosphate; N-Acetyl-D-glucosamine 6-phosphate; GDP-glucose; alpha-D-Galactose 1-phosphate; Chitin; ADP-glucose; CDP-glucose; UDP-D-galacturonate; D-Mannose 1-phosphate; N-Acetyl-D-mannosamine; alpha-D-Glucose 6-phosphate; Pectin; Chitosan; dTDP-glucose; UDP-L-arabinose; GDP-D-mannuronate; alpha-D-Galactose; L-Fucose; UDP-N-acetylmuramate; N-Acetyl-D-galactosamine; UDP-N-acetyl-D-mannosamine; UDP-apiose; Chitobiose; D-Galactosamine; GDP-L-galactose; 1,4-beta-D-Xylan; Arabinan; N-Acetylmuramate; L-Fucose 1-phosphate; UDP-alpha-D-galactofuranose; alpha-D-Xylose 1-phosphate; beta-L-Arabinose 1-phosphate; 1-Phospho-alpha-D-galacturonate; N-Acetyl-D-mannosamine 6-phosphate; N-Acetyl-alpha-D-glucosamine 1-phosphate; UDP-N-acetyl-3-(1-carboxyvinyl)-D-glucosamine; D-Glucuronate 1-phosphate; D-Glucosaminide; alpha-D-Glucosamine 1-phosphate; N-Acetyl-D-galactosamine 6-phosphate; D-Galactosamine 6-phosphate; UDP-6-sulfoquinovose; GDP-L-gulose; alpha-D-Arabinopyranose 1-phosphate; N-Acetylmuramic acid 6-phosphate; GDP-D-arabinopyranose; N-Acetyl-alpha-D-galactosamine 1-phosphate; UDP-L-arabinofuranose; 1,6-Anhydro-N-acetyl-beta-muramate; N-Acetylmuramic acid alpha-1-phosphate; alpha-D-Galactosamine 1-phosphate

Modules complete in this genome:
- UDP-Glc biosynthesis, Glc => UDP-Glc (M00549)
- UDP-GlcNAc biosynthesis, eukaryotes, Fru-6P => UDP-GlcNAc (M00892)
- UDP-L-Ara biosynthesis, L-Ala => UDP-L-Ala (M00998)
- UDP-Xyl/L-Ara biosynthesis, UDP-Glc => UDP-Xyl => UDP-L-Ala (M00997)
- UDP-GlcA/GalA biosynthesis, UDP-Glc => UDP-GlcA => UDP-GalA (M00999)
- UDP-GlcA biosynthesis, myo-inositol => GlcA => UDP-GlcA (M00994)
- UDP-GlcNAc biosynthesis, GlcNAc => UDP-GlcNAc (M01003)
- GDP-Man biosynthesis, Man => GDP-Man (M01015)
- GDP-L-Fuc biosynthesis, L-Fuc => GDP-L-Fuc (M01001)
- GDP-Man biosynthesis, Fru-6P => GDP-Man (M01000)

Related pathways:
- Glycolysis / Gluconeogenesis; Pentose and glucuronate interconversions; Fructose and mannose metabolism; Galactose metabolism; Ascorbate and aldarate metabolism; Starch and sucrose metabolism; N-Glycan biosynthesis; Lipopolysaccharide biosynthesis; Biosynthesis of various nucleotide sugars
